Lipid IV(A) biosynthesis in Sulfuriroseicoccus oceanibius

Class: Glycolipid biosynthesis. Proteins placed by automatic annotation (unreviewed entries).

Sub-pathway: lipid IV(A) from (3R)-3-hydroxytetradecanoyl-[acyl-carrier-protein] and UDP-N-acetyl-alpha-D-glucosamine
Step 1 of 6: acyl-[acyl-carrier-protein]--UDP-N-acetylglucosamine O-acyltransferase (EC 2.3.1.129). Genes: lpxA (G3M56_002360, A0A6B3LDY8)
  a (3R)-hydroxyacyl-[ACP] + UDP-N-acetyl-alpha-D-glucosamine = a UDP-3-O-[(3R)-3-hydroxyacyl]-N-acetyl-alpha-D-glucosamine + holo-[ACP] [RHEA:67812]
Step 2 of 6: UDP-3-O-acyl-N-acetylglucosamine deacetylase (EC 3.5.1.108); 3-hydroxyacyl-[acyl-carrier-protein] dehydratase (EC 4.2.1.59). Genes: lpxC (G3M56_002365, A0A6B3LB15)
  a UDP-3-O-[(3R)-3-hydroxyacyl]-N-acetyl-alpha-D-glucosamine + H2O = a UDP-3-O-[(3R)-3-hydroxyacyl]-alpha-D-glucosamine + acetate [RHEA:67816]
  a (3R)-hydroxyacyl-[ACP] = a (2E)-enoyl-[ACP] + H2O [RHEA:13097]
Step 6 of 6: tetraacyldisaccharide 4'-kinase (EC 2.7.1.130). Genes: lpxK (G3M56_005345, A0A6B3LC93)
  a lipid A disaccharide + ATP = a lipid IVA + ADP + H(+) [RHEA:67840]
